Organism: Manihot esculenta
Source: MapMan bin assignment (MapMan store resource 540)

Genes assigned to this bin (2):
- manes.06g011400
- manes.06g012300

MapMan bin: RNA processing > organelle machinery > RNA modification > C-to-U RNA editing > RNA editing co-factor (WTG1)
Identifier: 16.6.2.2.5
Parent bin: RNA processing > organelle machinery > RNA modification > C-to-U RNA editing
